One subsystem of Haecon_GEMv07 (haecon-GEM), a genome-scale metabolic model of Haemonchus contortus: 6 reactions and 9 genes.

1. 2-Hydroxyglutarate:(acceptor) 2-oxidoreductase
   AKG + FADH2 → 2-hydroxyglutarate + FAD  (cytosol)
   Genes: V3C99_013887

2. MAR00719
   AKG + H+ + NADH → 2-hydroxyglutarate + NAD+  (cytosol)
   Genes: V3C99_011439

3. butanoyl-CoA:electron-transfer flavoprotein 2,3-oxidoreductase
   butyryl-CoA + FAD → crotonyl-CoA + FADH2  (mitochondria)
   Genes: V3C99_007870 or V3C99_011767 or V3C99_014903 or V3C99_014905
   Evidence: PMID 13295225, 3597357

4. (3R)-3-hydroxybutanoyl-CoA hydro-lyase
   (R)-3-hydroxybutanoyl-CoA ⇌ crotonyl-CoA + H2O  (mitochondria)
   Genes: V3C99_008624

5. acetyl-CoA:acetoacetyl-CoA C-acetyltransferase (thioester-hydrolysing, carboxymethyl-forming)
   acetoacetyl-CoA + acetyl-CoA + H2O → CoA + H+ + HMG-CoA  (peroxisome)
   Genes: V3C99_015195
   Evidence: PMID 11087424, 11108725, 1358203, 7893153

6. 2-hydroxybutyrate:NAD+ oxidoreductase
   2-hydroxybutyrate + NAD+ ⇌ 2-oxobutyrate + H+ + NADH  (cytosol)
   Genes: V3C99_013570

Subsystem: Butanoate metabolism